Pentose phosphate pathway in Jejuia pallidilutea JCM 19301
Subsystem of EMBL GEMs Jejuia pallidilutea JCM 19301, a genome-scale metabolic model of Jejuia pallidilutea JCM 19301. It holds 9 reactions and 9 genes.
The model file names no subsystems; reactions are grouped by the subsystem or pathway that their identifiers have in BiGG, VMH, KEGG or MetaCyc, so a group may be only a fragment of its pathway.

- 2-Dehydro-3-deoxy-D-gluconate 6-phosphate → Glyceraldehyde 3-phosphate + Pyruvate in the cytosol. 2-dehydro-3-deoxy-phosphogluconate aldolase (EC 4.1.2.55), encoded by WP_042241826.1.
- Glyceraldehyde 3-phosphate + Sedoheptulose 7-phosphate ⇌ D-Erythrose 4-phosphate + D-Fructose 6-phosphate in the cytosol. Transaldolase (EC 2.2.1.2), encoded by WP_042240889.1.
- Sedoheptulose 1,7-bisphosphate ⇌ Dihydroxyacetone phosphate + D-Erythrose 4-phosphate in the cytosol. Sedoheptulose 1,7-bisphosphate D-glyceraldehyde-3-phosphate-lyase (EC 4.1.2.13), encoded by WP_042244964.1.
- D-Erythrose 4-phosphate + D-Xylulose 5-phosphate ⇌ D-Fructose 6-phosphate + Glyceraldehyde 3-phosphate in the cytosol. Transketolase (EC 2.2.1.1), encoded by WP_042245880.1 and WP_042245883.1.
- Alpha-D-Ribose 5-phosphate + D-Xylulose 5-phosphate ⇌ Glyceraldehyde 3-phosphate + Sedoheptulose 7-phosphate in the cytosol. Transketolase (EC 2.2.1.1), encoded by WP_042245880.1 and WP_042245883.1.
- ATP + Sedoheptulose 7-phosphate → ADP + H+ + Sedoheptulose 1,7-bisphosphate in the cytosol. Phosphofructokinase (s7p) (EC 2.7.1.11), encoded by WP_042243270.1.
- D-Glucose 6-phosphate + NADP+ ⇌ 6-phospho-D-glucono-1,5-lactone + H+ + NADPH in the cytosol. Glucose 6-phosphate dehydrogenase (EC 1.1.1.49), no gene assigned.
- 6-phospho-D-glucono-1,5-lactone + H2O → 6-Phospho-D-gluconate + H+ in the cytosol. 6-phosphogluconolactonase (EC 3.1.1.31), encoded by WP_042244411.1 or WP_052414840.1.
- Alpha-D-Ribose 5-phosphate ⇌ D-Ribulose 5-phosphate in the cytosol. Ribose-5-phosphate isomerase (EC 5.3.1.6), encoded by WP_042240247.1.

Genes: WP_042241826.1, WP_042244964.1, WP_042243270.1, WP_042244411.1, WP_052414840.1, WP_042240247.1, WP_042240889.1, WP_042245880.1, WP_042245883.1